A KEGG organism pathway
Organism: Nonomuraea fuscirosea (Prokaryotes > Bacteria > Actinomycetota > Nonomuraea)
The steps and any description are KEGG's general ones. This genome's genes are matched to them by orthology.

[Reactions]
* epsilon-Caprolactone => 6-Hydroxyhexanoic acid. epsilon-Caprolactone + H2O <=> 6-Hydroxyhexanoic acid (R03751, EC 3.1.1.17). Catalysed by gluconolactonase: OIE67_47415.
* Adipate semialdehyde => Adipate. Adipate semialdehyde + NADP+ + H2O <=> Adipate + NADPH + H+ (R05099, EC 1.2.1.4). Catalysed by NADP-dependent aldehyde dehydrogenase: OIE67_35545.
* 5-Carboxy-2-pentenoyl-CoA => (3S)-3-Hydroxyadipyl-CoA. 5-Carboxy-2-pentenoyl-CoA + H2O <=> (3S)-3-Hydroxyadipyl-CoA (R06942, EC 4.2.1.17). Catalysed by enoyl-CoA hydratase: OIE67_00810, OIE67_55265.
* 6-Aminohexanoate cyclic oligomer => [N-(6-Aminohexanoyl)]n. 6-Aminohexanoate cyclic oligomer + H2O <=> [N-(6-Aminohexanoyl)]n (R10978, EC 3.5.1.117). Catalysed by 6-aminohexanoate-oligomer endohydrolase: OIE67_33265.
* [N-(6-Aminohexanoyl)]n <=> N-(6-Aminohexanoyl)-6-aminohexanoate (R10979, EC 3.5.1.117). Catalysed by 6-aminohexanoate-oligomer endohydrolase: OIE67_33265.

The pathway described above: Caprolactam degradation - Nonomuraea fuscirosea
KEGG pathway nfs00930
Class: Metabolism > Xenobiotics biodegradation and metabolism
